A KEGG organism pathway
Organism: Streptomyces gardneri (Prokaryotes > Bacteria > Actinomycetota > Streptomyces)
Derived from the reference map by orthology, which does not show that the pathway is active here.

[Reactions]
- 3-Hydroxy-3-(4-methylpent-3-en-1-yl)glutaryl-CoA => 7-Methyl-3-oxo-6-octenoyl-CoA. 3-Hydroxy-3-(4-methylpent-3-en-1-yl)glutaryl-CoA <=> 7-Methyl-3-oxo-6-octenoyl-CoA + Acetate (R08090, EC 4.1.3.4). Catalysed by hydroxymethylglutaryl-CoA lyase: H4W23_14840.
- 7-Methyl-3-oxo-6-octenoyl-CoA => 5-Methylhex-4-enoyl-CoA. 7-Methyl-3-oxo-6-octenoyl-CoA + CoA <=> 5-Methylhex-4-enoyl-CoA + Acetyl-CoA (R08091, EC 2.3.1.16). Catalysed by acetyl-CoA acyltransferase: H4W23_30245, H4W23_06370, H4W23_11935.
- (2E)-5-Methylhexa-2,4-dienoyl-CoA => 3-Hydroxy-5-methylhex-4-enoyl-CoA. (2E)-5-Methylhexa-2,4-dienoyl-CoA + H2O <=> 3-Hydroxy-5-methylhex-4-enoyl-CoA (R08093, EC 4.2.1.17). Catalysed by enoyl-CoA hydratase: H4W23_02185, H4W23_27915; 3-hydroxyacyl-CoA dehydrogenase / enoyl-CoA hydratase / 3-hydroxybutyryl-CoA epimerase: H4W23_32555.
- 3-Hydroxy-5-methylhex-4-enoyl-CoA => 5-Methyl-3-oxo-4-hexenoyl-CoA. 3-Hydroxy-5-methylhex-4-enoyl-CoA + NAD+ <=> 5-Methyl-3-oxo-4-hexenoyl-CoA + NADH + H+ (R08094, EC 1.1.1.35). Catalysed by 3-hydroxyacyl-CoA dehydrogenase / enoyl-CoA hydratase / 3-hydroxybutyryl-CoA epimerase: H4W23_32555.
- 5-Methyl-3-oxo-4-hexenoyl-CoA => 3-Methylcrotonyl-CoA. 5-Methyl-3-oxo-4-hexenoyl-CoA + CoA <=> 3-Methylcrotonyl-CoA + Acetyl-CoA (R08095, EC 2.3.1.16). Catalysed by acetyl-CoA acyltransferase: H4W23_30245, H4W23_06370, H4W23_11935.
- cis-2-Methyl-5-isopropylhexa-2,5-dienoyl-CoA => 3-Hydroxy-2,6-dimethyl-5-methylene-heptanoyl-CoA. cis-2-Methyl-5-isopropylhexa-2,5-dienoyl-CoA + H2O <=> 3-Hydroxy-2,6-dimethyl-5-methylene-heptanoyl-CoA (R06411, EC 4.2.1.17). Catalysed by enoyl-CoA hydratase: H4W23_02185, H4W23_27915; 3-hydroxyacyl-CoA dehydrogenase / enoyl-CoA hydratase / 3-hydroxybutyryl-CoA epimerase: H4W23_32555.
- trans-2-Methyl-5-isopropylhexa-2,5-dienoyl-CoA => 3-Hydroxy-2,6-dimethyl-5-methylene-heptanoyl-CoA. trans-2-Methyl-5-isopropylhexa-2,5-dienoyl-CoA + H2O <=> 3-Hydroxy-2,6-dimethyl-5-methylene-heptanoyl-CoA (R06412, EC 4.2.1.17). Catalysed by enoyl-CoA hydratase: H4W23_02185, H4W23_27915; 3-hydroxyacyl-CoA dehydrogenase / enoyl-CoA hydratase / 3-hydroxybutyryl-CoA epimerase: H4W23_32555.

This pathway is Pinene, camphor and geraniol degradation - Streptomyces gardneri.
KEGG pathway sgx00907
Class: Metabolism > Metabolism of terpenoids and polyketides
